Organism: Flavobacterium nitrogenifigens. Proteins placed by automatic annotation (unreviewed entries).

Sub-pathway: L-histidine from 5-phospho-alpha-D-ribose 1-diphosphate
Step 1 of 9: ATP phosphoribosyltransferase (EC 2.4.2.17). Genes: hisG (SAMN06265220_1011208, A0A521BPI6), hisG (HNP37_003958, A0A7W7J0Z5)
  1-(5-phospho-beta-D-ribosyl)-ATP + diphosphate = 5-phospho-alpha-D-ribose 1-diphosphate + ATP [RHEA:18473]
Step 3 of 9: phosphoribosyl-AMP cyclohydrolase (EC 3.5.4.19); phosphoribosyl-ATP diphosphatase (EC 3.6.1.31). Genes: hisI (SAMN06265220_1011215, A0A521BPK9), hisI (HNP37_003965, A0A7W7N8F4)
  1-(5-phospho-beta-D-ribosyl)-5'-AMP + H2O = 1-(5-phospho-beta-D-ribosyl)-5-[(5-phospho-beta-D-ribosylamino)methylideneamino]imidazole-4-carboxamide [RHEA:20049]
  1-(5-phospho-beta-D-ribosyl)-ATP + H2O = 1-(5-phospho-beta-D-ribosyl)-5'-AMP + diphosphate + H(+) [RHEA:22828]
Step 4 of 9: 1-(5-phosphoribosyl)-5-[(5-phosphoribosylamino)methylideneamino]imidazole-4-carboxamide isomerase (EC 5.3.1.16). Genes: hisA (SAMN06265220_1011213, A0A521BPL2), hisA (HNP37_003963, A0A7W7N8I7)
  1-(5-phospho-beta-D-ribosyl)-5-[(5-phospho-beta-D-ribosylamino)methylideneamino]imidazole-4-carboxamide = 5-[(5-phospho-1-deoxy-D-ribulos-1-ylimino)methylamino]-1-(5-phospho-beta-D-ribosyl)imidazole-4-carboxamide [RHEA:15469]
Step 5 of 9: imidazole glycerol-phosphate synthase (EC 4.3.2.10). Genes: hisF (SAMN06265220_1011214, A0A521BPJ3), hisF (HNP37_003964, A0A7W7N9W1)
  5-[(5-phospho-1-deoxy-D-ribulos-1-ylimino)methylamino]-1-(5-phospho-beta-D-ribosyl)imidazole-4-carboxamide + L-glutamine = D-erythro-1-(imidazol-4-yl)glycerol 3-phosphate + 5-amino-1-(5-phospho-beta-D-ribosyl)imidazole-4-carboxamide + L-glutamate + H(+) [RHEA:24793]
Step 5 of 9: imidazole glycerol-phosphate synthase (EC 4.3.2.10); glutaminase (EC 3.5.1.2). Genes: hisH (SAMN06265220_1011212, A0A521BPI4), hisH (HNP37_003962, A0A7W7N9W9)
  5-[(5-phospho-1-deoxy-D-ribulos-1-ylimino)methylamino]-1-(5-phospho-beta-D-ribosyl)imidazole-4-carboxamide + L-glutamine = D-erythro-1-(imidazol-4-yl)glycerol 3-phosphate + 5-amino-1-(5-phospho-beta-D-ribosyl)imidazole-4-carboxamide + L-glutamate + H(+) [RHEA:24793]
  L-glutamine + H2O = L-glutamate + NH4(+) [RHEA:15889]
Step 6 of 9: imidazoleglycerol-phosphate dehydratase (EC 4.2.1.19); histidinol-phosphatase (EC 3.1.3.15). Genes: hisB (SAMN06265220_1011211, A0A521BQP5), hisB (HNP37_003961, A0A7W7N9U5)
  D-erythro-1-(imidazol-4-yl)glycerol 3-phosphate = 3-(imidazol-4-yl)-2-oxopropyl phosphate + H2O [RHEA:11040]
  L-histidinol phosphate + H2O = L-histidinol + phosphate [RHEA:14465]
Step 7 of 9: histidinol-phosphate transaminase (EC 2.6.1.9). Genes: hisC (SAMN06265220_1011210, A0A521BRA3), hisC (HNP37_003960, A0A7W7J1N7)
  L-histidinol phosphate + 2-oxoglutarate = 3-(imidazol-4-yl)-2-oxopropyl phosphate + L-glutamate [RHEA:23744]
Step 9 of 9: histidinol dehydrogenase (EC 1.1.1.23). Genes: hisD (SAMN06265220_1011209, A0A521BPN1), hisD (HNP37_003959, A0A7W7J095)
  L-histidinol + 2 NAD(+) + H2O = L-histidine + 2 NADH + 3 H(+) [RHEA:20641]

Pathway: L-histidine biosynthesis (amino-acid biosynthesis) in Flavobacterium nitrogenifigens.
